Organism: Ceratophyllum demersum
Source: MapMan bin assignment (PLAZA 5.0)

Genes assigned to this bin (3):
- CDE04G0151
- CDE07G0272
- CDE08G0595

MapMan bin: Protein biosynthesis > ribosome biogenesis > large ribosomal subunit (LSU) > LSU processome > pre-60S ribosomal subunit nuclear assembly > assembly factor (EBP2)
Identifier: 17.1.2.2.1.5
Parent bin: Protein biosynthesis > ribosome biogenesis > large ribosomal subunit (LSU) > LSU processome > pre-60S ribosomal subunit nuclear assembly
